Serine biosynthesis in Thiopseudomonas alkaliphila B4199

Genome GCF_001267175.1 (Gammaproteobacteria); 4 of 4 orthologous groups present.

- SerA, Phosphoglycerate dehydrogenase (COG0111; EC 1.1.1.95): AKN87_RS05445 (WP_053102727.1, 377 aa), AKN87_RS07525 (WP_053103013.1, 410 aa)
  (2R)-3-phosphoglycerate + NAD(+) = 3-phosphooxypyruvate + NADH + H(+)
- SerC, Phosphoserine aminotransferase (COG1932; EC 2.6.1.52): AKN87_RS03650 (WP_053102500.1, 360 aa), AKN87_RS09260 (WP_053103245.1, 371 aa)
  (1) O-phospho-L-serine + 2-oxoglutarate = 3-phosphooxypyruvate + L-glutamate. (2) 4-(phosphooxy)-L-threonine + 2-oxoglutarate = (R)-3-hydroxy-2-oxo-4-phosphooxybutanoate + L-glutamate
- SerB, Phosphoserine phosphatase (COG0560; EC 3.1.3.3): AKN87_RS03240 (WP_053103617.1, 205 aa), AKN87_RS06745 (WP_053102892.1, 405 aa), AKN87_RS07665 (WP_053100585.1, 218 aa)
  (1) O-phospho-L-serine + H2O = L-serine + phosphate. (2) O-phospho-D-serine + H2O = D-serine + phosphate
- GlyA, Glycine/serine hydroxymethyltransferase (COG0112; EC 2.1.2.1): AKN87_RS09275 (WP_053103248.1, 424 aa), AKN87_RS09745 (WP_053103316.1, 417 aa)
  (6R)-5,10-methylene-5,6,7,8-tetrahydrofolate + glycine + H2O = (6S)-5,6,7,8-tetrahydrofolate + L-serine
